AGORA2 Mucispirillum schaedleri ASF457: CoA synthesis
Organism: Mucispirillum schaedleri ASF457
10 reactions and 8 genes.
Reactions are grouped by the subsystem they have in other AGORA2 strains.

1. acyl-carrier protein synthase, EC 2.7.8.7
   apoprotein + CoA → acyl carrier protein + H+ + adenosine 3,5-bismonophosphate(4-)  (cytoplasm)
   Genes: N508_RS06955
   MetaNetX MNXR81542

2. 3-methyl-2-oxobutanoate hydroxymethyltransferase, EC 2.1.2.11
   3-methyl-2-oxobutanoate + H2O + 5,10-Methylenetetrahydrofolate → 2-Dehydropantoate + 5,6,7,8-Tetrahydrofolate  (cytoplasm)
   Genes: N508_RS07425
   MetaNetX MNXR3626

3. 2 dehydropantoate 2 reductase, EC 1.1.1.169
   2-Dehydropantoate + H+ + NADPH ⇌ NADP+ + (R)-Pantoate  (cytoplasm)
   Genes: N508_RS04830
   MetaNetX MNXR1788

4. pantothenate synthase, EC 6.3.2.1
   beta-alanine + ATP + (R)-Pantoate → AMP + H+ + (R)-Pantothenate + Diphosphate  (cytoplasm)
   Genes: N508_RS07430
   MetaNetX MNXR4088

5. Pantothenate Kinase, EC 2.7.1.33
   ATP + (R)-Pantothenate → D-4-Phosphopantothenate + ADP + H+  (cytoplasm)
   Genes: N508_RS07290
   Rhea 16376; KEGG R03018; MetaNetX MNXR103050

6. Phosphopantothenate-Cysteine Ligase, EC 6.3.2.-, 6.3.2.5
   D-4-Phosphopantothenate + ATP + L-cysteine → N-((R)-4-Phosphopantothenoyl)-L-cysteine + AMP + H+ + Diphosphate  (cytoplasm)
   Genes: N508_RS08305
   Rhea 25159; KEGG R04230; MetaNetX MNXR103120

7. Phosphopantothenoylcysteine Decarboxylase, EC 4.1.1.36
   N-((R)-4-Phosphopantothenoyl)-L-cysteine + H+ → CO2 + Pantetheine 4-phosphate  (cytoplasm)
   Genes: N508_RS08305 and N508_RS08305
   Rhea 16796; KEGG R03269; MetaNetX MNXR103098

8. Phosphopantetheine Adenylyltransferase (Ec 2.7.7.3)
   ATP + H+ + Pantetheine 4-phosphate → Dephospho-CoA + Diphosphate  (cytoplasm)
   Genes: N508_RS01545
   MetaNetX MNXR4514

9. Dephospho Coenzyme A Kinase, EC 2.7.1.24
   ATP + Dephospho-CoA → ADP + CoA + H+  (cytoplasm)
   Genes: N508_RS03395
   Rhea 18248; KEGG R00130; MetaNetX MNXR97762

10. (R)-4-Phosphopantothenate:L-Cysteine Ligase Ec:6.3.2.5
   D-4-Phosphopantothenate + CTP + L-cysteine → N-((R)-4-Phosphopantothenoyl)-L-cysteine + CMP + H+ + Diphosphate  (cytoplasm)
   Genes: N508_RS08305
   MetaNetX MNXR4400